# Carbon fixation pathways in prokaryotes - Lacipirellula limnantheis
KEGG pathway llh00720
Organism: Lacipirellula limnantheis (Prokaryotes > Bacteria > Planctomycetota > Lacipirellula)
The steps and any description are KEGG's general ones. This genome's genes are matched to them by orthology.
Class: Metabolism > Energy metabolism

Carbon fixation is an important pathway for autotrophs living in various environments. Plants and cyanobacteria fix CO2 as organic compounds using solar energy mainly by the reductive pentose phosphate cycle (also called Calvin cycle, Calvin-Benson cycle, or Calvin-Benson-Bassham cycle). There are, at least, five additional carbon fixation pathways known to exist in autotrophic bacteria and archaea, which differ in reducing compounds, energy source, and oxygen sensitivity of enzymes. (i) The reductive citric acid cycle (Arnon-Buchanan cycle) is found in microaerophiles and anaerobes, such as green sulfur bacteria. In one complete turn of this cycle, four molecules of CO2 are fixed by the enzymes that are sensitive to oxygen, resulting in the production of one molecule of oxaloacetate, which is itself an intermediate of the cycle. (ii) The reductive acetyl-CoA pathway (Wood-Ljungdahl pathway) is found in strictly anaerobic bacteria and archaea (Proteobacteria, Planctomycetes, Spirochaetes, and Euryarchaeota), some of which are methane-forming. A bifunctional enzyme, carbon monoxide dehydrogenase/acetyl-CoA synthase, catalyzes the reactions from CO2 to CO and from CO2 to a methyl group, and then to generate acetyl-CoA. (iii) The 3-hydroxypropionate bicycle is found in some green non-sulphur bacteria of the family Chloroflexaceae. In one complete turn of this bicycle, three molecules of bicarbonate are converted into one molecule of pyruvate. In addition, this bicycle provides the secondary benefit of useful intermediates for biosynthesis: acetyl-CoA, glyoxylate, and succinyl-CoA. (iv) The hydroxypropionate-hydroxybutyrate cycle is found in aerobic Crenarchaeota, Acidianus, Metallosphaera, and Sulfolobales. Some of the intermediates and the carboxylation reactions are the same as in the 3-hydroxypropionate bicycle. One complete turn of this cycle generates two molecules of acetyl-CoA, one of which is reutilized in the the cycle and the other is removed for cell material biosynthesis. (v) The dicarboxylate-hydroxybutyrate cycle was named after its intermediates: succinate (a kind of dicarboxylate) and hydroxybutyrate. This cycle has been found only in Ignicoccus hospitals, a strictly anaerobic hyperthermophilic archaea. Recent genome study suggests that this cycle may exist in Desulfurococcales (to which Ignicoccus belongs) and Thermoproteales (a taxon close to the origin of archaea). The first half of the cycle, from acetyl-CoA to succinate-CoA, corresponds to the reductive citric acid cycle and the latter half of the cycle, from succinate-CoA to two molecules of acetyl-CoA, corresponds to the hydroxypropionate-hydroxybutyrate cycle.

Reductive citrate cycle (Arnon-Buchanan cycle) (module M00173, partly present):
1) Acetyl-CoA => Pyruvate. 2 Reduced ferredoxin + Acetyl-CoA + CO2 + 2 H+ <=> 2 Oxidized ferredoxin + Pyruvate + CoA (R01196, EC 1.2.7.1, 1.2.7.11). Catalysed by 2-oxoglutarate/2-oxoacid ferredoxin oxidoreductase subunit alpha: korA (I41_00680); 2-oxoglutarate/2-oxoacid ferredoxin oxidoreductase subunit beta: korB (I41_00670); pyruvate-ferredoxin/flavodoxin oxidoreductase: nifJ (I41_39090). Alternatively: Pyruvate + CoA + Oxidized flavodoxin <=> Acetyl-CoA + CO2 + Reduced flavodoxin (R10866, EC 1.2.8.1). Catalysed by pyruvate-ferredoxin/flavodoxin oxidoreductase: nifJ.
2) Pyruvate => Phosphoenolpyruvate. ATP + Pyruvate + Orthophosphate <=> AMP + Phosphoenolpyruvate + Diphosphate (R00206, EC 2.7.9.1). Catalysed by pyruvate, orthophosphate dikinase: ppdK_1 (I41_12810), ppdK_2 (I41_49120).
3) Phosphoenolpyruvate => Oxaloacetate. Orthophosphate + Oxaloacetate <=> H2O + Phosphoenolpyruvate + CO2 (R00345, EC 4.1.1.31). Catalysed by phosphoenolpyruvate carboxylase: ppc (I41_16140).
- Alternative to steps 2-3: Pyruvate => Oxaloacetate. ATP + Pyruvate + HCO3- <=> ADP + Orthophosphate + Oxaloacetate (R00344, EC 6.4.1.1). Catalysed by pyruvate carboxylase: cfiB (I41_14920).
4) Oxaloacetate => (S)-Malate. (S)-Malate + NAD+ <=> Oxaloacetate + NADH + H+ (R00342, EC 1.1.1.37). Catalysed by malate dehydrogenase: mdh (I41_34820).
5) (S)-Malate <=> Fumarate. (S)-Malate <=> Fumarate + H2O (R01082, EC 4.2.1.2). Catalysed by fumarate hydratase, class II: fumC_1 (I41_03660), fumC_2 (I41_34540).
6) Fumarate <=> Succinate. Quinone + Succinate <=> Hydroquinone + Fumarate (R02164, EC 1.3.5.1). Catalysed by succinate dehydrogenase flavoprotein subunit: frdA (I41_03340); succinate dehydrogenase iron-sulfur subunit: frdB (I41_03310); succinate dehydrogenase cytochrome b subunit: sdhC (I41_03350).
7) Succinate => Succinyl-CoA. ATP + Succinate + CoA <=> ADP + Orthophosphate + Succinyl-CoA (R00405, EC 6.2.1.5). Catalysed by succinyl-CoA synthetase alpha subunit: sucD (I41_22700); succinyl-CoA synthetase beta subunit: sucC (I41_22690).
8) Succinyl-CoA => 2-Oxoglutarate. 2 Reduced ferredoxin + Succinyl-CoA + CO2 + 2 H+ <=> 2 Oxidized ferredoxin + 2-Oxoglutarate + CoA (R01197, EC 1.2.7.11, 1.2.7.3). Catalysed by 2-oxoglutarate/2-oxoacid ferredoxin oxidoreductase subunit alpha: korA; 2-oxoglutarate/2-oxoacid ferredoxin oxidoreductase subunit beta: korB.
9) 2-Oxoglutarate => Isocitrate. Isocitrate + NADP+ <=> 2-Oxoglutarate + CO2 + NADPH + H+ (R00267, EC 1.1.1.42). Catalysed by isocitrate dehydrogenase: icd (I41_17780).
10) Isocitrate => cis-Aconitate. Isocitrate <=> cis-Aconitate + H2O (R01900, EC 4.2.1.3). Catalysed by aconitate hydratase A / 2-methylisocitrate dehydratase: acn (I41_41610).
11) cis-Aconitate => Citrate. Citrate <=> cis-Aconitate + H2O (R01325, EC 4.2.1.3). Catalysed by aconitate hydratase A / 2-methylisocitrate dehydratase: acn.
12) Citrate => (3S)-Citryl-CoA. Reaction R01322. No gene is listed for this step.
13) (3S)-Citryl-CoA => Oxaloacetate + Acetyl-CoA. Reaction R00354. No gene is listed for this step.

Further reactions:
- Acetyl-CoA => Malonyl-CoA. ATP + Acetyl-CoA + HCO3- <=> ADP + Orthophosphate + Malonyl-CoA (R00742, EC 6.4.1.2). Catalysed by acetyl-CoA carboxylase, biotin carboxylase subunit: accC (I41_42070); acetyl-CoA carboxylase carboxyl transferase subunit alpha: accA (I41_40830); acetyl-CoA carboxylase carboxyl transferase subunit beta: accD (I41_03840); acetyl-CoA carboxylase biotin carboxyl carrier protein: accB (I41_42080).
- (S)-Methylmalonyl-CoA => (R)-Methylmalonyl-CoA. (R)-Methylmalonyl-CoA <=> (S)-Methylmalonyl-CoA (R02765, EC 5.1.99.1). Catalysed by methylmalonyl-CoA/ethylmalonyl-CoA epimerase: I41_49060.
- (R)-Methylmalonyl-CoA <=> Succinyl-CoA (R00833, EC 5.4.99.2). Catalysed by methylmalonyl-CoA mutase, N-terminal domain: scpA_3 (I41_49050); methylmalonyl-CoA mutase, C-terminal domain: scpA_2 (I41_49030).
- 10-Formyltetrahydrofolate => 5,10-Methenyltetrahydrofolate. 5,10-Methenyltetrahydrofolate + H2O <=> 10-Formyltetrahydrofolate + H+ (R01655, EC 3.5.4.9). Catalysed by methylenetetrahydrofolate dehydrogenase (NADP+) / methenyltetrahydrofolate cyclohydrolase: folD (I41_00850).
- 5,10-Methenyltetrahydrofolate => 5,10-Methylenetetrahydrofolate. 5,10-Methylenetetrahydrofolate + NADP+ <=> 5,10-Methenyltetrahydrofolate + NADPH (R01220, EC 1.5.1.5). Catalysed by methylenetetrahydrofolate dehydrogenase (NADP+) / methenyltetrahydrofolate cyclohydrolase: folD.
- 5,10-Methylenetetrahydrofolate => 5-Methyltetrahydrofolate. 5-Methyltetrahydrofolate + NAD+ <=> 5,10-Methylenetetrahydrofolate + NADH + H+ (R07168, EC 1.5.1.54). Catalysed by methylenetetrahydrofolate reductase (NADH): metF (I41_46380).
- Acetate => Acetyl-CoA. ATP + Acetate + CoA <=> AMP + Diphosphate + Acetyl-CoA (R00235, EC 6.2.1.1). Catalysed by acetyl-CoA synthetase: acsA (I41_14110).
